Protein lipoylation via endogenous pathway in Terrihabitans soli

Class: Protein modification. Proteins placed by automatic annotation (unreviewed entries).

Sub-pathway: protein N(6)-(lipoyl)lysine from octanoyl-[acyl-carrier-protein]
Step 1 of 2: lipoyl(octanoyl) transferase (EC 2.3.1.181). Genes: lipB (IZ6_19030, A0A6S6QX89)
  octanoyl-[ACP] + L-lysyl-[protein] = N(6)-octanoyl-L-lysyl-[protein] + holo-[ACP] + H(+) [RHEA:17665]
Step 2 of 2: lipoyl synthase (EC 2.8.1.8). Genes: lipA1 (IZ6_17620, A0A6S6QSU6)
  [[Fe-S] cluster scaffold protein carrying a second [4Fe-4S](2+) cluster] + N(6)-octanoyl-L-lysyl-[protein] + 2 oxidized [2Fe-2S]-[ferredoxin] + 2 S-adenosyl-L-methionine + 4 H(+) = [[Fe-S] cluster scaffold protein] + N(6)-[(R)-dihydrolipoyl]-L-lysyl-[protein] + 4 Fe(3+) + 2 hydrogen sulfide + 2 5'-deoxyadenosine + 2 L-methionine + 2 reduced [2Fe-2S]-[ferredoxin] [RHEA:16585]
